Protoporphyrin-IX biosynthesis in Aurantiacibacter aquimixticola

Class: Porphyrin-containing compound metabolism. Proteins placed by automatic annotation (unreviewed entries).

Sub-pathway: 5-aminolevulinate from glycine
Step 1 of 1: 5-aminolevulinate synthase (EC 2.3.1.37). Genes: hemA (D6201_04240, A0A419RWN7)
  succinyl-CoA + glycine + H(+) = 5-aminolevulinate + CO2 + CoA [RHEA:12921]

Sub-pathway: coproporphyrinogen-III from 5-aminolevulinate
Step 1 of 4: porphobilinogen synthase (EC 4.2.1.24). Genes: hemB (D6201_09680, A0A419RUY6)
  2 5-aminolevulinate = porphobilinogen + 2 H2O + H(+) [RHEA:24064]
Step 2 of 4: hydroxymethylbilane synthase (EC 2.5.1.61). Genes: hemC (D6201_00050, A0A419RQ47)
  4 porphobilinogen + H2O = hydroxymethylbilane + 4 NH4(+) [RHEA:13185]
Step 4 of 4: uroporphyrinogen decarboxylase (EC 4.1.1.37). Genes: hemE (D6201_09560, A0A419RUW5)
  uroporphyrinogen III + 4 H(+) = coproporphyrinogen III + 4 CO2 [RHEA:19865]

Sub-pathway: protoporphyrin-IX from protoporphyrinogen-IX
Step 1 of 1. Genes: D6201_12650 (A0A419RND5), hemJ (D6201_09565, A0A419RUV4)
  protoporphyrinogen IX + 3 A = protoporphyrin IX + 3 AH2 [RHEA:62000]
